MapMan bin: Cell wall organisation > lignin > monolignol biosynthesis
Species: Zea mays
Database: MapMan bin assignment (MapMan store resource 537)
Identifier: 21.6.1
Parent bin: Cell wall organisation > lignin
Child terms with annotated genes: Cell wall organisation > lignin > monolignol biosynthesis > hydroxycinnamoyl-CoA:quinate/shikimate O-hydroxycinnamoyltransferase (HCT) (1); Cell wall organisation > lignin > monolignol biosynthesis > Cyt-P450 hydroxylase electron supply (6); Cell wall organisation > lignin > monolignol biosynthesis > p-coumaroyl shikimate/quinate 3'-hydroxylase (C3'H) (2); Cell wall organisation > lignin > monolignol biosynthesis > caffeoyl-CoA 3-O-methyltransferase (CCoA-OMT) (4); Cell wall organisation > lignin > monolignol biosynthesis > cinnamoyl-CoA reductase (CCR) (7); Cell wall organisation > lignin > monolignol biosynthesis > ferulate 5-hydroxylase (F5H) (1); Cell wall organisation > lignin > monolignol biosynthesis > caffeic acid O-methyltransferase (COMT) (1); Cell wall organisation > lignin > monolignol biosynthesis > cinnamyl-alcohol dehydrogenase (1); Cell wall organisation > lignin > monolignol biosynthesis > Cyt-P450 hydroxylase scaffold protein (MSBP) (7)

Cell wall organisation > lignin > monolignol biosynthesis > hydroxycinnamoyl-CoA:quinate/shikimate O-hydroxycinnamoyltransferase (HCT) (1):
LOC100194386

Cell wall organisation > lignin > monolignol biosynthesis > Cyt-P450 hydroxylase electron supply (6):
LOC100216882, LOC103655563, LOC103633123, LOC100279923, LOC100192720, LOC100304425

Cell wall organisation > lignin > monolignol biosynthesis > p-coumaroyl shikimate/quinate 3'-hydroxylase (C3'H) (2):
- LOC100191539 (putative cytochrome P450 superfamily protein)
- LOC100274274 (putative cytochrome P450 superfamily protein)

Cell wall organisation > lignin > monolignol biosynthesis > caffeoyl-CoA 3-O-methyltransferase (CCoA-OMT) (4):
- LOC107282093 (Caffeoyl-CoA O-methyltransferase1)
- CCOAOMT2 (Caffeoyl-CoA O-methyltransferase 2)
- LOC100193609 (uncharacterized LOC100193609)
- LOC100286151 (caffeoyl-CoA O-methyltransferase 1)

Cell wall organisation > lignin > monolignol biosynthesis > cinnamoyl-CoA reductase (CCR) (7):
- LOC100285564 (dihydroflavonol-4-reductase)
- LOC100382657 (Cinnamoyl-CoA reductase 1)
- LOC103634692 (cinnamoyl-CoA reductase 1)
- LOC103634693 (cinnamoyl-CoA reductase 1)
- LOC109946031 (cinnamoyl-CoA reductase 1)
- LOC542463 (cinnamoyl CoA reductase 1)
- LOC542735 (cinnamoyl CoA reductase 2)

Cell wall organisation > lignin > monolignol biosynthesis > ferulate 5-hydroxylase (F5H) (1):
- LOC100273589 (putative cytochrome P450 superfamily protein)

Cell wall organisation > lignin > monolignol biosynthesis > caffeic acid O-methyltransferase (COMT) (1):
LOC100125646

Cell wall organisation > lignin > monolignol biosynthesis > cinnamyl-alcohol dehydrogenase (1):
LOC542663

Cell wall organisation > lignin > monolignol biosynthesis > Cyt-P450 hydroxylase scaffold protein (MSBP) (7):
- LOC100280580 (membrane steroid-binding protein 1)
- LOC100282951 (membrane steroid-binding protein 1)
- LOC100283811 (uncharacterized LOC100283811)
- LOC100285179 (uncharacterized LOC100285179)
- LOC103627472 (membrane steroid-binding protein 1)
- LOC109943418 (membrane steroid-binding protein 1)
- Zm00001d048140
